A KEGG organism pathway
Organism: Mucilaginibacter ginsenosidivorax (Prokaryotes > Bacteria > Bacteroidota > Mucilaginibacter)
Projected from a reference pathway through KEGG orthologs, so not all of it need apply to this organism.

[Reactions]
* Malonyl-CoA + Acyl-carrier protein => Malonyl-[acyl-carrier protein]. Malonyl-CoA + Acyl-carrier protein <=> CoA + Malonyl-[acyl-carrier protein] (R01626, EC 2.3.1.39). Catalysed by [acyl-carrier-protein] S-malonyltransferase: fabD (FSB76_13650).
* Apo-[acyl-carrier protein] => Acyl-carrier protein. CoA + Apo-[acyl-carrier protein] <=> Adenosine 3',5'-bisphosphate + Acyl-carrier protein (R01625, EC 2.7.8.7). Catalysed by holo-[acyl-carrier protein] synthase: acpS (FSB76_12400).

[Other genes on the map]
* FSB76_07675: acyl-ACP desaturase [K03921; EC 1.14.19.2, 1.14.19.11, 1.14.19.26]

The pathway described above: Mycolic acid biosynthesis - Mucilaginibacter ginsenosidivorax
KEGG pathway mgk00074
Class: Metabolism > Lipid metabolism
